Phosphatidylinositol phosphate biosynthesis in Junco hyemalis

Class: Phospholipid metabolism. Proteins placed by automatic annotation (unreviewed entries).

Member: phosphatidylinositol-4,5-bisphosphate 3-kinase (EC 2.7.1.153); phosphatidylinositol 3-kinase (EC 2.7.1.137). Genes: ENSJHYG00000007567.1 (A0A8C5J3A9)
  a 1,2-diacyl-sn-glycero-3-phospho-(1D-myo-inositol-4,5-bisphosphate) + ATP = a 1,2-diacyl-sn-glycero-3-phospho-(1D-myo-inositol-3,4,5-trisphosphate) + ADP + H(+) [RHEA:21292]
  a 1,2-diacyl-sn-glycero-3-phospho-(1D-myo-inositol) + ATP = a 1,2-diacyl-sn-glycero-3-phospho-(1D-myo-inositol-3-phosphate) + ADP + H(+) [RHEA:12709]
Member: phosphatidylinositol-4,5-bisphosphate 3-kinase (EC 2.7.1.153); non-specific serine/threonine protein kinase (EC 2.7.11.1); phosphatidylinositol 3-kinase (EC 2.7.1.137); phosphatidylinositol-4-phosphate 3-kinase (EC 2.7.1.154). Genes: ENSJHYG00000011443.1 (A0A8C5JAN7)
  a 1,2-diacyl-sn-glycero-3-phospho-(1D-myo-inositol-4,5-bisphosphate) + ATP = a 1,2-diacyl-sn-glycero-3-phospho-(1D-myo-inositol-3,4,5-trisphosphate) + ADP + H(+) [RHEA:21292]
  L-seryl-[protein] + ATP = O-phospho-L-seryl-[protein] + ADP + H(+) [RHEA:17989]
  a 1,2-diacyl-sn-glycero-3-phospho-(1D-myo-inositol) + ATP = a 1,2-diacyl-sn-glycero-3-phospho-(1D-myo-inositol-3-phosphate) + ADP + H(+) [RHEA:12709]
  a 1,2-diacyl-sn-glycero-3-phospho-(1D-myo-inositol 4-phosphate) + ATP = a 1,2-diacyl-sn-glycero-3-phospho-(1D-myo-inositol-3,4-bisphosphate) + ADP + H(+) [RHEA:18373]
Member: phosphatidylinositol-4,5-bisphosphate 3-kinase (EC 2.7.1.153); non-specific serine/threonine protein kinase (EC 2.7.11.1). Genes: ENSJHYG00000017662.1 (A0A8C5JTM2)
  a 1,2-diacyl-sn-glycero-3-phospho-(1D-myo-inositol-4,5-bisphosphate) + ATP = a 1,2-diacyl-sn-glycero-3-phospho-(1D-myo-inositol-3,4,5-trisphosphate) + ADP + H(+) [RHEA:21292]
  L-seryl-[protein] + ATP = O-phospho-L-seryl-[protein] + ADP + H(+) [RHEA:17989]
  1-octadecanoyl-2-(5Z,8Z,11Z,14Z)-eicosatetraenoyl-sn-glycero-3-phospho-1D-myo-inositol 4,5-bisphosphate + ATP = 1-octadecanoyl-2-(5Z,8Z,11Z,14Z-eicosatetraenoyl)-sn-glycero-3-phospho-(1D-myo-inositol 3,4,5-triphosphate) + ADP + H(+) [RHEA:43396]
Member: phosphatidylinositol-4,5-bisphosphate 3-kinase (EC 2.7.1.153); non-specific serine/threonine protein kinase (EC 2.7.11.1); phosphatidylinositol 3-kinase (EC 2.7.1.137). Genes: ENSJHYG00000007313.1 (A0A8C5IYN6)
  a 1,2-diacyl-sn-glycero-3-phospho-(1D-myo-inositol-4,5-bisphosphate) + ATP = a 1,2-diacyl-sn-glycero-3-phospho-(1D-myo-inositol-3,4,5-trisphosphate) + ADP + H(+) [RHEA:21292]
  L-seryl-[protein] + ATP = O-phospho-L-seryl-[protein] + ADP + H(+) [RHEA:17989]
  1-octadecanoyl-2-(5Z,8Z,11Z,14Z)-eicosatetraenoyl-sn-glycero-3-phospho-1D-myo-inositol 4,5-bisphosphate + ATP = 1-octadecanoyl-2-(5Z,8Z,11Z,14Z-eicosatetraenoyl)-sn-glycero-3-phospho-(1D-myo-inositol 3,4,5-triphosphate) + ADP + H(+) [RHEA:43396]
  a 1,2-diacyl-sn-glycero-3-phospho-(1D-myo-inositol) + ATP = a 1,2-diacyl-sn-glycero-3-phospho-(1D-myo-inositol-3-phosphate) + ADP + H(+) [RHEA:12709]
  1,2-dioctanoyl-sn-glycero-3-phospho-(1D-myo-inositol-4,5-bisphosphate) + ATP = 1,2-dioctanoyl-sn-glycero-3-phospho-(1D-myo-inositol-3,4,5-trisphosphate) + ADP + H(+) [RHEA:55632]
Member: phosphatidylinositol-4,5-bisphosphate 3-kinase (EC 2.7.1.153). Genes: ENSJHYG00000007567.1 (A0A8C5IZJ9)
  a 1,2-diacyl-sn-glycero-3-phospho-(1D-myo-inositol-4,5-bisphosphate) + ATP = a 1,2-diacyl-sn-glycero-3-phospho-(1D-myo-inositol-3,4,5-trisphosphate) + ADP + H(+) [RHEA:21292]
  1-octadecanoyl-2-(5Z,8Z,11Z,14Z)-eicosatetraenoyl-sn-glycero-3-phospho-1D-myo-inositol 4,5-bisphosphate + ATP = 1-octadecanoyl-2-(5Z,8Z,11Z,14Z-eicosatetraenoyl)-sn-glycero-3-phospho-(1D-myo-inositol 3,4,5-triphosphate) + ADP + H(+) [RHEA:43396]
Member: phosphatidylinositol-4,5-bisphosphate 3-kinase (EC 2.7.1.153); phosphatidylinositol 3-kinase (EC 2.7.1.137). Genes: ENSJHYG00000007567.1 (A0A8C5NP11)
  a 1,2-diacyl-sn-glycero-3-phospho-(1D-myo-inositol-4,5-bisphosphate) + ATP = a 1,2-diacyl-sn-glycero-3-phospho-(1D-myo-inositol-3,4,5-trisphosphate) + ADP + H(+) [RHEA:21292]
  1-octadecanoyl-2-(5Z,8Z,11Z,14Z)-eicosatetraenoyl-sn-glycero-3-phospho-1D-myo-inositol 4,5-bisphosphate + ATP = 1-octadecanoyl-2-(5Z,8Z,11Z,14Z-eicosatetraenoyl)-sn-glycero-3-phospho-(1D-myo-inositol 3,4,5-triphosphate) + ADP + H(+) [RHEA:43396]
  a 1,2-diacyl-sn-glycero-3-phospho-(1D-myo-inositol) + ATP = a 1,2-diacyl-sn-glycero-3-phospho-(1D-myo-inositol-3-phosphate) + ADP + H(+) [RHEA:12709]
